Arachidonic acid metabolism - Ostrinia furnacalis (Asian corn borer)
KEGG pathway ofu00590
Organism: Ostrinia furnacalis (Asian corn borer) (Eukaryotes > Animals > Insects > Lepidoptera)
Derived from the reference map by orthology, which does not show that the pathway is active here.
Class: Metabolism > Lipid metabolism

Reactions
* Phosphatidylcholine <=> Arachidonate. Phosphatidylcholine + H2O <=> 1-Acyl-sn-glycero-3-phosphocholine + Arachidonate (R01317, EC 3.1.1.4). Catalysed by secretory phospholipase A2: 114350435, 114353010, GXIVsPLA2 (114354494), 114362987; phospholipase B1, membrane-associated: 114357804; calcium-independent phospholipase A2: iPLA2-VIA (114351029).
* Prostaglandin F2alpha => 15-Keto-prostaglandin F2alpha. Prostaglandin F2alpha + NAD+ <=> 15-Keto-prostaglandin F2alpha + NADH + H+ (R02683, EC 1.1.1.141). Catalysed by 15-hydroxyprostaglandin dehydrogenase (NAD): Adh (114350652), 114351125, 114353081, 114353085, 114353583, 114353584, 114355487, 114355488, 114365622, 114365634, 114365635.
* Prostaglandin H2 <=> Prostaglandin E2 (R02265, EC 5.3.99.3). Catalysed by cytosolic prostaglandin-E synthase: 114352748, 114363247.
* Prostaglandin E2 => (5Z,13E)-11alpha-Hydroxy-9,15-dioxoprost-5,13-dienoate. Prostaglandin E2 + NAD+ <=> (5Z,13E)-11alpha-Hydroxy-9,15-dioxoprost-5,13-dienoate + NADH + H+ (R02580, EC 1.1.1.141). Catalysed by 15-hydroxyprostaglandin dehydrogenase (NAD): Adh, 114351125, 114353081, 114353085, 114353583, 114353584, 114355487, 114355488, 114365622, 114365634, 114365635.
* (5Z,13E)-11alpha-Hydroxy-9,15-dioxoprost-5,13-dienoate => (5Z)-11alpha-Hydroxy-9,15-dioxoprostanoate. (5Z)-11alpha-Hydroxy-9,15-dioxoprostanoate + NAD+ <=> (5Z,13E)-11alpha-Hydroxy-9,15-dioxoprost-5,13-dienoate + NADH + H+ (R04556, EC 1.3.1.48). Catalysed by prostaglandin reductase 1: 114351190, 114353792, 114359531, 114366292.
* (5Z,13E)-11alpha-Hydroxy-9,15-dioxoprost-5,13-dienoate => (5Z)-11alpha-Hydroxy-9,15-dioxoprostanoate. (5Z)-11alpha-Hydroxy-9,15-dioxoprostanoate + NADP+ <=> (5Z,13E)-11alpha-Hydroxy-9,15-dioxoprost-5,13-dienoate + NADPH + H+ (R04557, EC 1.3.1.48). Catalysed by prostaglandin reductase 1: 114351190, 114353792, 114359531, 114366292.
* Prostaglandin E2 => Prostaglandin F2alpha. Prostaglandin F2alpha + NADP+ <=> Prostaglandin E2 + NADPH + H+ (R02581, EC 1.1.1.184, 1.1.1.189). Catalysed by carbonyl reductase 1: 114352318, 114354516, 114357079, 114362201, 114362202, 114362540, 114362541, 114362542, 114364988.
* Prostaglandin H2 <=> Prostaglandin D2 (R02266, EC 5.3.99.2). Catalysed by prostaglandin-H2 D-isomerase / glutathione transferase: GSTs1 (114355002), 114365341.
* Prostaglandin H2 => Prostaglandin F2alpha. Thioredoxin + Prostaglandin H2 <=> Thioredoxin disulfide + Prostaglandin F2alpha (R09506, EC 1.11.1.20). Catalysed by prostamide/prostaglandin F2alpha synthase: 114352771.
* 15(S)-HPETE => (15S)-15-Hydroxy-5,8,11-cis-13-trans-eicosatetraenoate. 2 Glutathione + 15(S)-HPETE <=> Glutathione disulfide + (15S)-15-Hydroxy-5,8,11-cis-13-trans-eicosatetraenoate + H2O (R07035, EC 1.11.1.12). Catalysed by phospholipid-hydroperoxide glutathione peroxidase: Gtpx (114360488).
* Leukotriene A4 => Leukotriene B4. Leukotriene A4 + H2O <=> Leukotriene B4 (R03057, EC 3.3.2.6). Catalysed by leukotriene-A4 hydrolase: 114357944.
* Leukotriene B4 => 12-Keto-leukotriene B4. Leukotriene B4 + NAD+ <=> 12-Keto-leukotriene B4 + H+ + NADH (R03863, EC 1.3.1.48). Catalysed by prostaglandin reductase 1: 114351190, 114353792, 114359531, 114366292.
* Leukotriene B4 => 12-Keto-leukotriene B4. Leukotriene B4 + NADP+ <=> 12-Keto-leukotriene B4 + H+ + NADPH (R03864, EC 1.3.1.48). Catalysed by prostaglandin reductase 1: 114351190, 114353792, 114359531, 114366292.
* Leukotriene C4 => Leukotriene D4. Leukotriene C4 + H2O <=> Leukotriene D4 + L-Glutamate (R09875, EC 3.4.19.14). Catalysed by gamma-glutamyltranspeptidase / glutathione hydrolase / leukotriene-C4 hydrolase: 114355934, 114356874.
* 5(S)-HPETE => 5(S)-HETE. 2 Glutathione + 5(S)-HPETE <=> Glutathione disulfide + 5(S)-HETE + H2O (R07034, EC 1.11.1.12). Catalysed by phospholipid-hydroperoxide glutathione peroxidase: Gtpx.
* 12(S)-HPETE => 12(S)-HETE. 2 Glutathione + 12(S)-HPETE <=> Glutathione disulfide + 12(S)-HETE + H2O (R13043, EC 1.11.1.12). Catalysed by phospholipid-hydroperoxide glutathione peroxidase: Gtpx.
